Alginate biosynthesis in Pseudomonas simiae

Class: Glycan biosynthesis. Proteins placed by automatic annotation (unreviewed entries).

Member: GDP-mannose 6-dehydrogenase (EC 1.1.1.132). Genes: PS417_04845 (A0A1N7TWB1)
  GDP-alpha-D-mannose + 2 NAD(+) + H2O = GDP-alpha-D-mannuronate + 2 NADH + 3 H(+) [RHEA:21728]
Member: mannuronan 5-epimerase (EC 5.1.3.37). Genes: PS417_04820 (A0A1N7TV03)
  [(1->4)-beta-D-mannuronosyl](n) = [alginate](n) [RHEA:45572]
Other members. Genes: PS417_04800 (U1UPK7), PS417_04795 (A0A1N7TWA4), PS417_04805 (A0A1N7TY66), PS417_20605 (A0A1N7U4T4), PS417_20600 (A0A1N7UAC1), PS417_04815 (A0A1N7UGB6)
